Organism: Chara braunii
Source: MapMan bin assignment (PLAZA 5.0)

Genes assigned to this bin (1):
- CBR_g8903

MapMan bin: Protein biosynthesis > organelle machinery > plastidial ribosome > large ribosomal subunit proteome > component psRPL24
Identifier: 17.7.2.1.22
Parent bin: Protein biosynthesis > organelle machinery > plastidial ribosome > large ribosomal subunit proteome
